Biotin biosynthesis in Vibrio cincinnatiensis DSM 19608

Class: Cofactor biosynthesis. Proteins placed by automatic annotation (unreviewed entries).

Sub-pathway: 7,8-diaminononanoate from 8-amino-7-oxononanoate (SAM route)
Step 1 of 1: adenosylmethionine--8-amino-7-oxononanoate transaminase (EC 2.6.1.62). Genes: bioA (SAMN02745782_00388, A0A1T4KYX2)
  (8S)-8-amino-7-oxononanoate + S-adenosyl-L-methionine = S-adenosyl-4-methylsulfanyl-2-oxobutanoate + (7R,8S)-7,8-diammoniononanoate [RHEA:16861]

Sub-pathway: biotin from 7,8-diaminononanoate
Step 1 of 2: dethiobiotin synthase (EC 6.3.3.3). Genes: bioD (SAMN02745782_00384, A0A1T4KYV9)
  (7R,8S)-7,8-diammoniononanoate + CO2 + ATP = (4R,5S)-dethiobiotin + ADP + phosphate + 3 H(+) [RHEA:15805]
Step 2 of 2: biotin synthase (EC 2.8.1.6). Genes: bioB (SAMN02745782_00387, A0A1T4KZ59)
  (4R,5S)-dethiobiotin + (sulfur carrier)-SH + 2 reduced [2Fe-2S]-[ferredoxin] + 2 S-adenosyl-L-methionine = (sulfur carrier)-H + biotin + 2 5'-deoxyadenosine + 2 L-methionine + 2 oxidized [2Fe-2S]-[ferredoxin] [RHEA:22060]

Not placed at a step:
Member: malonyl-[acyl-carrier protein] O-methyltransferase (EC 2.1.1.197). Genes: bioC (SAMN02745782_00385, A0A1T4KZ26)
  malonyl-[ACP] + S-adenosyl-L-methionine = malonyl-[ACP] methyl ester + S-adenosyl-L-homocysteine [RHEA:17105]
Member: 8-amino-7-oxononanoate synthase (EC 2.3.1.47). Genes: bioF (SAMN02745782_00386, A0A1T4KYY2)
  6-carboxyhexanoyl-[ACP] + L-alanine + H(+) = (8S)-8-amino-7-oxononanoate + holo-[ACP] + CO2 [RHEA:42288]
Member: pimeloyl-[acyl-carrier protein] methyl ester esterase (EC 3.1.1.85). Genes: bioH (SAMN02745782_02798, A0A1T4RST2)
  6-carboxyhexanoyl-[ACP] methyl ester + H2O = 6-carboxyhexanoyl-[ACP] + methanol + H(+) [RHEA:42700]
